# Porphyrin metabolism - Methanofervidicoccus sp. A16
KEGG pathway metf00860
Organism: Methanofervidicoccus sp. A16 (Prokaryotes > Archaea > Methanobacteriota > Methanofervidicoccus)
The steps and any description are KEGG's general ones. This genome's genes are matched to them by orthology.
Class: Metabolism > Metabolism of cofactors and vitamins

[Cobalamin biosynthesis, anaerobic, uroporphyrinogen III => sirohydrochlorin => cobyrinate a,c-diamide (module M00924, complete in this genome)]
(1) Uroporphyrinogen III => Precorrin 2. 2 S-Adenosyl-L-methionine + Uroporphyrinogen III <=> 2 S-Adenosyl-L-homocysteine + Precorrin 2 (R03194, EC 2.1.1.107). Catalysed by uroporphyrin-III C-methyltransferase: cobA (CFE53_04185).
(2) Precorrin 2 => Sirohydrochlorin. Precorrin 2 + NAD+ <=> Sirohydrochlorin + NADH + H+ (R03947, EC 1.3.1.76). Catalysed by precorrin-2 dehydrogenase: CFE53_02105.
(3) Sirohydrochlorin => Cobalt-sirohydrochlorin. Sirohydrochlorin + Cobalt ion <=> Cobalt-sirohydrochlorin + 2 H+ (R05807, EC 4.99.1.3). Catalysed by sirohydrochlorin cobalto/nickelchelatase: CFE53_04845.
(4) Cobalt-sirohydrochlorin => Cobalt-factor III. Cobalt-sirohydrochlorin + S-Adenosyl-L-methionine <=> Cobalt-factor III + S-Adenosyl-L-homocysteine (R05808, EC 2.1.1.151). Catalysed by precorrin-2/cobalt-factor-2 C20-methyltransferase: cobI (CFE53_02150).
(5) Cobalt-factor III => Cobalt-precorrin 4. S-Adenosyl-L-methionine + Cobalt-factor III + Reduced acceptor <=> S-Adenosyl-L-homocysteine + Cobalt-precorrin 4 + Acceptor (R11580, EC 2.1.1.272). Catalysed by precorrin-3B C17-methyltransferase / cobalt-factor III methyltransferase: cobJ (CFE53_02625).
(6) Cobalt-precorrin 4 => Cobalt-precorrin 5A. Cobalt-precorrin 4 + S-Adenosyl-L-methionine <=> Cobalt-precorrin 5A + S-Adenosyl-L-homocysteine (R05810, EC 2.1.1.271). Catalysed by precorrin-4/cobalt-precorrin-4 C11-methyltransferase: cbiF (CFE53_06255).
(7) Cobalt-precorrin 5A => Cobalt-precorrin 5B. Cobalt-precorrin 5A + H2O <=> Cobalt-precorrin 5B + Acetaldehyde (R07772, EC 3.7.1.12). Catalysed by cobalt-precorrin 5A hydrolase: CFE53_01970.
(8) Cobalt-precorrin 5B => Cobalt-precorrin 6. Cobalt-precorrin 5B + S-Adenosyl-L-methionine <=> Cobalt-precorrin 6 + S-Adenosyl-L-homocysteine (R07773, EC 2.1.1.195). Catalysed by cobalt-precorrin-5B (C1)-methyltransferase: cbiD (CFE53_02380).
(9) Cobalt-precorrin 6 => Cobalt-dihydro-precorrin 6. Cobalt-precorrin 6 + NADH + H+ <=> Cobalt-dihydro-precorrin 6 + NAD+ (R05812, EC 1.3.1.106). Catalysed by precorrin-6A/cobalt-precorrin-6A reductase: cobK (CFE53_01805).
(10) Cobalt-dihydro-precorrin 6 => Cobalt-precorrin 7. Cobalt-dihydro-precorrin 6 + S-Adenosyl-L-methionine <=> Cobalt-precorrin 7 + S-Adenosyl-L-homocysteine + CO2 (R07774, EC 2.1.1.196). Catalysed by cobalt-precorrin-6B (C15)-methyltransferase: cbiT (CFE53_04480).
(11) Cobalt-precorrin 7 => Cobalt-precorrin 8. Cobalt-precorrin 7 + S-Adenosyl-L-methionine <=> Cobalt-precorrin 8 + S-Adenosyl-L-homocysteine (R07775, EC 2.1.1.289). Catalysed by cobalt-precorrin-7 (C5)-methyltransferase: cbiE (CFE53_06575).
(12) Cobalt-precorrin 8 <=> Cobyrinate (R05814, EC 5.4.99.60). Catalysed by precorrin-8X/cobalt-precorrin-8 methylmutase: cbiC (CFE53_05325).
(13) Cobyrinate => Cob(II)yrinate a,c diamide. Cobyrinate + 2 L-Glutamine + 2 ATP + 2 H2O <=> Cob(II)yrinate a,c diamide + 2 L-Glutamate + 2 ADP + 2 Orthophosphate (R05815, EC 6.3.5.11). Catalysed by cobyrinic acid a,c-diamide synthase: CFE53_05590.

[Cobalamin biosynthesis, aerobic, uroporphyrinogen III => precorrin 2 => cobyrinate a,c-diamide (module M00925, partly present)]
(1) Uroporphyrinogen III => Precorrin 2. Reaction R03194 (cobA), as in step 1 of module M00924.
(2) Precorrin 2 => Precorrin 3A. S-Adenosyl-L-methionine + Precorrin 2 <=> S-Adenosyl-L-homocysteine + Precorrin 3A + H+ (R03948, EC 2.1.1.130). Catalysed by precorrin-2/cobalt-factor-2 C20-methyltransferase: cobI.
(3) Precorrin 3A => Precorrin 3B. Reaction R05217. No gene is listed for this step.
(4) Precorrin 3B => Precorrin 4. S-Adenosyl-L-methionine + Precorrin 3B <=> S-Adenosyl-L-homocysteine + Precorrin 4 (R05180, EC 2.1.1.131). Catalysed by precorrin-3B C17-methyltransferase / cobalt-factor III methyltransferase: cobJ.
(5) Precorrin 4 => Precorrin 5. S-Adenosyl-L-methionine + Precorrin 4 <=> S-Adenosyl-L-homocysteine + Precorrin 5 (R05181, EC 2.1.1.133). Catalysed by precorrin-4/cobalt-precorrin-4 C11-methyltransferase: cbiF.
(6) Precorrin 5 => Precorrin 6X. Reaction R05219. No gene is listed for this step.
(7) Precorrin 6X => Precorrin 6Y. Precorrin 6Y + NADP+ <=> Precorrin 6X + NADPH + H+ (R05150, EC 1.3.1.54). Catalysed by precorrin-6A/cobalt-precorrin-6A reductase: cobK.
(8) Precorrin 6Y => Precorrin 8X. Reaction R05149. No gene is listed for this step.
(9) Precorrin 8X <=> Hydrogenobyrinate (R05177, EC 5.4.99.61). Catalysed by precorrin-8X/cobalt-precorrin-8 methylmutase: cbiC.
(10) Hydrogenobyrinate => Hydrogenobyrinate a,c diamide. Hydrogenobyrinate + 2 L-Glutamine + 2 ATP + 2 H2O <=> Hydrogenobyrinate a,c diamide + 2 Orthophosphate + 2 L-Glutamate + 2 ADP (R05224, EC 6.3.5.9). Catalysed by cobyrinic acid a,c-diamide synthase: CFE53_05590.
(11) Hydrogenobyrinate a,c diamide => Cob(II)yrinate a,c diamide. Hydrogenobyrinate a,c diamide + Cobalt ion + ATP + H2O <=> Cob(II)yrinate a,c diamide + Orthophosphate + ADP + H+ (R05227, EC 6.6.1.2). Catalysed by cobaltochelatase CobN: CFE53_05430.

[Siroheme biosynthesis, glutamyl-tRNA => siroheme (module M00846, partly present)]
(1) L-Glutamyl-tRNA(Glu) => (S)-4-Amino-5-oxopentanoate. L-Glutamyl-tRNA(Glu) + NADPH + H+ <=> (S)-4-Amino-5-oxopentanoate + tRNA(Glu) + NADP+ (R04109, EC 1.2.1.70). Catalysed by glutamyl-tRNA reductase: CFE53_02875.
(2) (S)-4-Amino-5-oxopentanoate => 5-Aminolevulinate. 5-Aminolevulinate <=> (S)-4-Amino-5-oxopentanoate (R02272, EC 5.4.3.8). Catalysed by glutamate-1-semialdehyde 2,1-aminomutase: hemL (CFE53_05130).
(3) 5-Aminolevulinate => Porphobilinogen. 2 5-Aminolevulinate <=> Porphobilinogen + 2 H2O (R00036, EC 4.2.1.24). Catalysed by porphobilinogen synthase: CFE53_04910.
(4) Porphobilinogen => Hydroxymethylbilane. 4 Porphobilinogen + H2O <=> Hydroxymethylbilane + 4 Ammonia (R00084, EC 2.5.1.61). Catalysed by hydroxymethylbilane synthase: CFE53_04890.
(5) Hydroxymethylbilane => Uroporphyrinogen III. Hydroxymethylbilane <=> Uroporphyrinogen III + H2O (R03165, EC 4.2.1.75). Catalysed by uroporphyrinogen-III synthase: CFE53_04955.
(6) Uroporphyrinogen III => Precorrin 2. Reaction R03194 (cobA), as in step 1 of module M00924.
(7) Precorrin 2 => Sirohydrochlorin. Reaction R03947 (CFE53_02105), as in step 2 of module M00924.
(8) Sirohydrochlorin => Siroheme. Reaction R02864. No gene is listed for this step.

[Coenzyme F430 biosynthesis, sirohydrochlorin => coenzyme F430 (module M00836, partly present)]
(1) Sirohydrochlorin => Nickel-sirohydrochlorin. Sirohydrochlorin + Nickel(2+) <=> Nickel-sirohydrochlorin + 2 H+ (R11626, EC 4.99.1.11). Catalysed by sirohydrochlorin cobalto/nickelchelatase: CFE53_04845.
(2) Nickel-sirohydrochlorin => Nickel-sirohydrochlorin a,c-diamide. Reaction R11627. No gene is listed for this step.
(3) Nickel-sirohydrochlorin a,c-diamide => 15,17(3)-Seco-F430-17(3)-acid. ATP + Nickel-sirohydrochlorin a,c-diamide + 3 Reduced acceptor + H2O <=> ADP + Orthophosphate + 15,17(3)-Seco-F430-17(3)-acid + 3 Acceptor (R11628, EC 6.3.3.7). Catalysed by Ni-sirohydrochlorin a,c-diamide reductive cyclase subunit CfbD: CFE53_05865.
(4) 15,17(3)-Seco-F430-17(3)-acid => Coenzyme F430. 15,17(3)-Seco-F430-17(3)-acid + ATP <=> Coenzyme F430 + ADP + Orthophosphate (R11629, EC 6.4.1.9). Catalysed by coenzyme F430 synthetase: CFE53_01605.

[Further reactions]
  L-Glutamate => L-Glutamyl-tRNA(Glu). tRNA(Glu) + L-Glutamate + ATP <=> L-Glutamyl-tRNA(Glu) + Diphosphate + AMP (R05578, EC 6.1.1.17). Catalysed by glutamyl-tRNA synthetase: CFE53_00805.
  Adenosyl cobyrinate a,c diamide => Adenosyl cobyrinate hexaamide. Adenosyl cobyrinate a,c diamide + 4 L-Glutamine + 4 ATP + 4 H2O <=> Adenosyl cobyrinate hexaamide + 4 L-Glutamate + 4 Orthophosphate + 4 ADP (R05225, EC 6.3.5.10). Catalysed by adenosylcobyric acid synthase: cobQ (CFE53_05520).
  Adenosyl cobyrinate hexaamide => Adenosyl cobinamide. ATP + Adenosyl cobyrinate hexaamide + (R)-1-Aminopropan-2-ol <=> ADP + Orthophosphate + Adenosyl cobinamide (R07302, EC 6.3.1.10). Catalysed by adenosylcobinamide-phosphate synthase: CFE53_06520.
  Adenosyl cobyrinate hexaamide => Adenosyl cobinamide phosphate. Adenosyl cobyrinate hexaamide + D-1-Aminopropan-2-ol O-phosphate + ATP <=> Adenosyl cobinamide phosphate + ADP + Orthophosphate (R06529, EC 6.3.1.10). Catalysed by adenosylcobinamide-phosphate synthase: CFE53_06520.
  Adenosyl cobinamide phosphate => Adenosine-GDP-cobinamide. Adenosyl cobinamide phosphate + GTP <=> Adenosine-GDP-cobinamide + Diphosphate (R05222, EC 2.7.7.62). Catalysed by adenosylcobinamide-phosphate guanylyltransferase: CFE53_02845.
  Adenosine-GDP-cobinamide + alpha-Ribazole => Cobamide coenzyme. Cobamide coenzyme + GMP <=> Adenosine-GDP-cobinamide + alpha-Ribazole (R05223, EC 2.7.8.26). Catalysed by adenosylcobinamide-GDP ribazoletransferase: cobS (CFE53_03785).
  Protoporphyrin => Magnesium protoporphyrin. ATP + Protoporphyrin + Magnesium cation + H2O <=> ADP + Orthophosphate + Magnesium protoporphyrin + 2 H+ (R03877, EC 6.6.1.1). Catalysed by magnesium chelatase subunit I: CFE53_05715.

[Modules complete in this genome]
  Cobalamin biosynthesis, anaerobic, uroporphyrinogen III => sirohydrochlorin => cobyrinate a,c-diamide (M00924)
